A KEGG organism pathway
Organism: Anseongella ginsenosidimutans (Prokaryotes > Bacteria > Bacteroidota > Anseongella)
Projected from a reference pathway through KEGG orthologs, so not all of it need apply to this organism.

[Reaction sequence 1]
1. Chorismate => Anthranilate. Chorismate + Ammonia <=> Anthranilate + Pyruvate + H2O (R00985, EC 4.1.3.27). Catalysed by anthranilate synthase component II: FRZ59_06505. Alternatively: Chorismate + L-Glutamine <=> Anthranilate + Pyruvate + L-Glutamate (R00986, EC 4.1.3.27). Catalysed by anthranilate synthase component II: FRZ59_06505.
2. Anthranilate <=> N-(5-Phospho-D-ribosyl)anthranilate. N-(5-Phospho-D-ribosyl)anthranilate + Diphosphate <=> Anthranilate + 5-Phospho-alpha-D-ribose 1-diphosphate (R01073, EC 2.4.2.18). Catalysed by anthranilate phosphoribosyltransferase: trpD (FRZ59_13270).
3. N-(5-Phospho-D-ribosyl)anthranilate <=> 1-(2-Carboxyphenylamino)-1-deoxy-D-ribulose 5-phosphate (R03509, EC 5.3.1.24). Catalysed by phosphoribosylanthranilate isomerase: FRZ59_13275.
4. 1-(2-Carboxyphenylamino)-1-deoxy-D-ribulose 5-phosphate <=> Indoleglycerol phosphate. 1-(2-Carboxyphenylamino)-1-deoxy-D-ribulose 5-phosphate <=> Indoleglycerol phosphate + CO2 + H2O (R03508, EC 4.1.1.48). Catalysed by indole-3-glycerol phosphate synthase: trpC (FRZ59_06500).
5. Indoleglycerol phosphate <=> L-Tryptophan. L-Serine + Indoleglycerol phosphate <=> L-Tryptophan + D-Glyceraldehyde 3-phosphate + H2O (R02722, EC 4.2.1.20). Catalysed by tryptophan synthase alpha chain: FRZ59_13285; tryptophan synthase beta chain: trpB (FRZ59_13280).

[Reaction sequence 2 (genes listed for only part of it)]
1. Phosphoenolpyruvate + D-Erythrose 4-phosphate => 2-Dehydro-3-deoxy-D-arabino-heptonate 7-phosphate. Reaction R01826. No gene is listed for this step.
2. 2-Dehydro-3-deoxy-D-arabino-heptonate 7-phosphate => 3-Dehydroquinate. 2-Dehydro-3-deoxy-D-arabino-heptonate 7-phosphate <=> 3-Dehydroquinate + Orthophosphate (R03083, EC 4.2.3.4). Catalysed by 3-dehydroquinate synthase: aroB (FRZ59_09325).
3. 3-Dehydroquinate <=> 3-Dehydroshikimate. 3-Dehydroquinate <=> 3-Dehydroshikimate + H2O (R03084, EC 4.2.1.10). Catalysed by 3-dehydroquinate dehydratase II: aroQ (FRZ59_13350).
4. 3-Dehydroshikimate <=> Shikimate. Reaction R02413. No gene is listed for this step.
5. Shikimate => Shikimate 3-phosphate. ATP + Shikimate <=> ADP + Shikimate 3-phosphate (R02412, EC 2.7.1.71). Catalysed by shikimate kinase: FRZ59_00140.
6. Shikimate 3-phosphate <=> 5-O-(1-Carboxyvinyl)-3-phosphoshikimate. Phosphoenolpyruvate + Shikimate 3-phosphate <=> Orthophosphate + 5-O-(1-Carboxyvinyl)-3-phosphoshikimate (R03460, EC 2.5.1.19). Catalysed by 3-phosphoshikimate 1-carboxyvinyltransferase: FRZ59_09310.
7. 5-O-(1-Carboxyvinyl)-3-phosphoshikimate => Chorismate. 5-O-(1-Carboxyvinyl)-3-phosphoshikimate <=> Chorismate + Orthophosphate (R01714, EC 4.2.3.5). Catalysed by chorismate synthase: aroC (FRZ59_09305).

[Reaction sequence 3]
1. Chorismate <=> Prephenate (R01715, EC 5.4.99.5). Catalysed by chorismate mutase: FRZ59_09315.
2. Prephenate => Phenylpyruvate. Prephenate <=> Phenylpyruvate + H2O + CO2 (R01373, EC 4.2.1.51). Catalysed by prephenate dehydratase: FRZ59_09320.
3. Phenylpyruvate <=> L-Phenylalanine. L-Phenylalanine + 2-Oxoglutarate <=> Phenylpyruvate + L-Glutamate (R00694, EC 2.6.1.1, 2.6.1.9). Catalysed by aspartate aminotransferase: FRZ59_10780, FRZ59_09290; histidinol-phosphate aminotransferase: hisC (FRZ59_11935).

[Reaction sequence 4]
1. Chorismate <=> Prephenate. Reaction R01715 (FRZ59_09315), as in step 1 of reaction sequence 3.
2. Prephenate <=> 3-(4-Hydroxyphenyl)pyruvate. Prephenate + NAD+ <=> 3-(4-Hydroxyphenyl)pyruvate + CO2 + NADH + H+ (R01728, EC 1.3.1.12). Catalysed by prephenate dehydrogenase: FRZ59_02915.
3. 3-(4-Hydroxyphenyl)pyruvate <=> L-Tyrosine. L-Tyrosine + 2-Oxoglutarate <=> 3-(4-Hydroxyphenyl)pyruvate + L-Glutamate (R00734, EC 2.6.1.1, 2.6.1.9). Catalysed by aspartate aminotransferase: FRZ59_10780, FRZ59_09290; histidinol-phosphate aminotransferase: hisC.

[Further reactions]
- L-Arogenate => L-Phenylalanine. L-Arogenate <=> L-Phenylalanine + H2O + CO2 (R00691, EC 4.2.1.51). Catalysed by prephenate dehydratase: FRZ59_09320.
- Indoleglycerol phosphate <=> Indole. Indoleglycerol phosphate <=> Indole + D-Glyceraldehyde 3-phosphate (R02340, EC 4.2.1.20). Catalysed by tryptophan synthase alpha chain: FRZ59_13285; tryptophan synthase beta chain: trpB.
- Indole => L-Tryptophan. L-Serine + Indole <=> L-Tryptophan + H2O (R00674, EC 4.2.1.20). Catalysed by tryptophan synthase alpha chain: FRZ59_13285; tryptophan synthase beta chain: trpB.
- L-Phenylalanine => L-Tyrosine. Tetrahydrobiopterin + L-Phenylalanine + Oxygen <=> Dihydrobiopterin + L-Tyrosine + H2O (R01795, EC 1.14.16.1). Catalysed by phenylalanine-4-hydroxylase: FRZ59_00895.

This pathway is Phenylalanine, tyrosine and tryptophan biosynthesis - Anseongella ginsenosidimutans.
KEGG pathway agd00400
Class: Metabolism > Amino acid metabolism
